Oxidative phosphorylation - Salipiger bruguierae H15
KEGG pathway sbru00190
Organism: Salipiger bruguierae H15
Derived from the reference map by orthology, which does not show that the pathway is active here.
Only part of this genome's gene assignments is listed here.
Class: Metabolism > Energy metabolism

Reactions:
Ubiquinone + NADH + H+ => Ubiquinol + NAD+. Ubiquinone + NADH + H+ + 4 H+ <=> Ubiquinol + NAD+ + 4 H+ (R11945, EC 7.1.1.2). Catalysed by NADH-quinone oxidoreductase subunit F: nuoF (PVT71_00780); NADH-quinone oxidoreductase subunit H: nuoH (PVT71_00750); NADH-quinone oxidoreductase subunit L: nuoL (PVT71_00725).

Other genes on the map:
ccoO (PVT71_02280): cytochrome c oxidase cbb3-type subunit II [K00405]

Modules complete in this genome:
Cytochrome c oxidase, cbb3-type (M00156)
NADH:quinone oxidoreductase, prokaryotes (M00144)
